Organism: Aquimarina spongiae. Proteins placed by automatic annotation (unreviewed entries).

Member: tRNA-guanosine(34) preQ1 transglycosylase (EC 2.4.2.29). Genes: tgt (SAMN04488508_102385, A0A1M6D1E1)
  7-aminomethyl-7-carbaguanine + guanosine(34) in tRNA = 7-aminomethyl-7-carbaguanosine(34) in tRNA + guanine [RHEA:24104]
Member: S-adenosylmethionine:tRNA ribosyltransferase-isomerase (EC 2.4.99.17). Genes: queA (SAMN04488508_103107, A0A1M6DYX8)
  7-aminomethyl-7-carbaguanosine(34) in tRNA + S-adenosyl-L-methionine = epoxyqueuosine(34) in tRNA + adenine + L-methionine + 2 H(+) [RHEA:32155]
Member: epoxyqueuosine reductase (EC 1.17.99.6). Genes: queG (SAMN04488508_103297, A0A1M6E9Y9)
  epoxyqueuosine(34) in tRNA + AH2 = queuosine(34) in tRNA + A + H2O [RHEA:32159]

Pathway: tRNA-queuosine biosynthesis (trna modification) in Aquimarina spongiae.
